Organism: Streptomyces fagopyri. Proteins placed by automatic annotation (unreviewed entries).

Sub-pathway: L-homocysteine from S-adenosyl-L-homocysteine
Step 1 of 1: adenosylhomocysteinase (EC 3.13.2.1). Genes: ahcY (GFH48_24465, A0A5Q0LFU6)
  S-adenosyl-L-homocysteine + H2O = L-homocysteine + adenosine [RHEA:21708]

Pathway: L-homocysteine biosynthesis (amino-acid biosynthesis) in Streptomyces fagopyri.
